Carbohydrate-active enzymes of one genome, by CAZy family (locus or protein name [GenBank protein]).
Glycoside Hydrolases (GH) in 57 proteins; GlycosylTransferases (GT) in 45 proteins; Polysaccharide Lyases (PL) in 2 proteins; Carbohydrate Esterases (CE) in 3 proteins; Carbohydrate-Binding Modules (CBM) in 5 proteins

GH1
  RWA15_05255 [WNX25755.1]
  RWA15_01910 [WNX25160.1]
  RWA15_12815 [WNX24493.1]
  RWA15_10145 [WNX24000.1]
  RWA15_02710 [WNX25311.1]
  RWA15_02770 (LacG) [WNX25323.1]
  RWA15_01385 (LacG) [WNX25061.1]
  RWA15_13365 [WNX26229.1]
  RWA15_01935 [WNX25164.1]
GH2
  RWA15_01995 (EbgA) [WNX25176.1]
  RWA15_00165 (UidA) [WNX24828.1]
GH3
  RWA15_04980 [WNX25703.1]
  RWA15_03005 [WNX25367.1]
GH4
  RWA15_13150 [WNX24557.1]
GH13
  RWA15_12950 [WNX24519.1]
  RWA15_09355 [WNX23853.1]
  RWA15_09745 [WNX23924.1]
  RWA15_02095 [WNX26146.1]
  RWA15_02545 (TreC) [WNX25279.1]
GH18
  RWA15_12800 [WNX24490.1]
GH20
  RWA15_01420 [WNX25068.1]
GH25
  RWA15_05025 [WNX25712.1]
  RWA15_09225 [WNX23828.1]
  RWA15_02030 [WNX25183.1]
GH25+CBM50
  RWA15_04095 [WNX25541.1]
GH29
  RWA15_13515 [WNX24628.1]
  RWA15_12625 [WNX24455.1]
GH30
  RWA15_00205 [WNX24836.1]
GH31
  RWA15_02085 [WNX25194.1]
GH31+CBM32
  RWA15_13575 [WNX24640.1]
GH32
  RWA15_09755 [WNX23926.1]
GH35
  RWA15_01465 [WNX25077.1]
GH36
  RWA15_04850 [WNX25678.1]
  RWA15_09615 [WNX23901.1]
GH38
  RWA15_12335 [WNX24399.1]
  RWA15_12830 [WNX24496.1]
  RWA15_01730 [WNX25126.1]
GH43
  RWA15_13815 [WNX24687.1]
GH43+CBM32
  RWA15_01365 [WNX25057.1]
GH59
  RWA15_00170 [WNX24829.1]
  RWA15_00240 [WNX24843.1]
GH63
  RWA15_02010 [WNX25179.1]
GH65
  RWA15_04590 [WNX25628.1]
GH73
  RWA15_05305 [WNX25764.1]
GH78
  RWA15_11395 [WNX24234.1]
GH88
  RWA15_13000 [WNX24529.1]
GH105
  RWA15_13045 [WNX24537.1]
GH115
  RWA15_13830 (fragment) [WNX24690.1]
GH125
  RWA15_12825 [WNX24495.1]
GH127
  RWA15_06170 (fragment) [WNX25923.1]
  RWA15_06165 (fragment) [WNX25922.1]
GH136
  RWA15_12960 [WNX24521.1]
GH170
  RWA15_00590 [WNX24908.1]
  RWA15_09595 [WNX23897.1]
  RWA15_13905 [WNX24704.1]
GHnc
  RWA15_00435 [WNX26236.1]
GT2
  RWA15_01240 [WNX25035.1]
  RWA15_02755 [WNX25320.1]
  RWA15_09210 [WNX23826.1]
  RWA15_03040 [WNX25374.1]
  RWA15_01015 [WNX24991.1]
  RWA15_09265 [WNX23836.1]
  RWA15_05280 [WNX25759.1]
  RWA15_09465 [WNX23872.1]
  RWA15_09240 [WNX23831.1]
  RWA15_05110 [WNX25728.1]
GT4
  RWA15_05215 [WNX25747.1]
  RWA15_11545 [WNX24261.1]
  RWA15_09205 [WNX23825.1]
  RWA15_09470 [WNX23873.1]
  RWA15_05140 [WNX25733.1]
  RWA15_11550 [WNX24262.1]
  RWA15_14160 [WNX24754.1]
  RWA15_05145 (Asp1) [WNX25734.1]
  RWA15_09455 [WNX23870.1]
  RWA15_03770 [WNX25484.1]
  RWA15_05155 [WNX25736.1]
  RWA15_05160 [WNX25737.1]
  RWA15_05385 [WNX25779.1]
  RWA15_03765 [WNX25483.1]
GT5
  RWA15_09365 (GlgA) [WNX23855.1]
GT8
  RWA15_04835 [WNX25675.1]
  RWA15_04840 [WNX25676.1]
  RWA15_05125 [WNX25731.1]
GT28
  RWA15_06000 (MurG) [WNX25892.1]
GT32
  RWA15_09260 [WNX23835.1]
GT35
  RWA15_09360 [WNX23854.1]
GT51
  RWA15_06985 [WNX26081.1]
  RWA15_03505 [WNX25460.1]
  RWA15_08160 [WNX23634.1]
GT111
  RWA15_09475 [WNX23874.1]
GT113
  RWA15_05180 [WNX25741.1]
  RWA15_05185 [WNX25742.1]
  RWA15_09460 [WNX23871.1]
  RWA15_05170 [WNX25739.1]
  RWA15_05175 [WNX25740.1]
GT119
  RWA15_06225 [WNX25934.1]
  RWA15_05575 [WNX25814.1]
GT122
  RWA15_09185 [WNX23821.1]
GT125
  RWA15_09490 [WNX23877.1]
GTnc
  RWA15_11500 [WNX24252.1]
PL8
  RWA15_13050 [WNX24538.1]
PL12
  RWA15_12970 [WNX24523.1]
CE4
  RWA15_09175 [WNX23819.1]
CE9
  RWA15_01460 (NagA) [WNX25076.1]
  RWA15_08530 (NagA) [WNX23703.1]
CBM48+GH13
  RWA15_09380 (GlgB) [WNX23858.1]
CBM50
  RWA15_06505 [WNX25988.1]

Together, these records describe Lacticaseibacillus casei LMG 24102.